A KEGG organism pathway
Organism: Candidatus Reidiella endopervernicosa (Prokaryotes > Bacteria > other Gammaproteobacteria > Reidiella)
Genes are placed on KEGG's reference pathway by orthology. The organism may not use every step.

[Genes]
  htpG (HUE57_08275): molecular chaperone HtpG [K04079]
  HUE57_00785: tRNA-Ile [K14230]
  HUE57_06675: tRNA-Met [K14230]
  HUE57_09550: tRNA-Met [K14230]
  dnaK (HUE57_09385): molecular chaperone DnaK [K04043]
  groL (HUE57_18050): chaperonin GroEL [K04077; EC 5.6.1.7]

The pathway described above: Integrated stress response (ISR) signaling pathway - Candidatus Reidiella endopervernicosa
KEGG pathway rev04156
Class: Cellular Processes > Cell growth and death
